Pathway: Biosynthesis of siderophore group nonribosomal peptides - Snodgrassella alvi
KEGG pathway salv01053
Organism: Snodgrassella alvi (Prokaryotes > Bacteria > Betaproteobacteria > Snodgrassella)
Projected from a reference pathway through KEGG orthologs, so not all of it need apply to this organism.
Only part of this genome's gene assignments is listed here.
Class: Metabolism > Metabolism of terpenoids and polyketides

Reactions:
* Chorismate <=> Isochorismate (R01717, EC 5.4.4.2). Catalysed by isochorismate synthase: SALWKB2_2022.
* Isochorismate => (2S,3S)-2,3-Dihydro-2,3-dihydroxybenzoate. Isochorismate + H2O <=> (2S,3S)-2,3-Dihydro-2,3-dihydroxybenzoate + Pyruvate (R03037, EC 3.3.2.1). Catalysed by bifunctional isochorismate lyase / aryl carrier protein: SALWKB2_2018.
* (2S,3S)-2,3-Dihydro-2,3-dihydroxybenzoate => 2,3-Dihydroxybenzoate. (2S,3S)-2,3-Dihydro-2,3-dihydroxybenzoate + NAD+ <=> 2,3-Dihydroxybenzoate + NADH + H+ (R01505, EC 1.3.1.28). Catalysed by 2,3-dihydro-2,3-dihydroxybenzoate dehydrogenase: SALWKB2_2023.
* 2,3-Dihydroxybenzoate => Enterochelin. 6 ATP + 3 2,3-Dihydroxybenzoate + 3 L-Serine <=> Enterochelin + 6 AMP + 6 Diphosphate (R07644, EC 6.3.2.14). Catalysed by bifunctional isochorismate lyase / aryl carrier protein: SALWKB2_2018; 2,3-dihydroxybenzoate---[aryl-carrier protein] ligase: SALWKB2_2017.
* Isochorismate => Salicylate. Isochorismate <=> Salicylate + Pyruvate (R06602, EC 4.2.99.21). Catalysed by isochorismate pyruvate lyase: SALWKB2_0069.
